CDP-diacylglycerol biosynthesis in Rubrobacter tropicus

Class: Phospholipid metabolism. Proteins placed by automatic annotation (unreviewed entries).

Sub-pathway: CDP-diacylglycerol from sn-glycerol 3-phosphate
Step 3 of 3: phosphatidate cytidylyltransferase (EC 2.7.7.41). Genes: GBA63_10215 (A0A6G8Q924)
  a 1,2-diacyl-sn-glycero-3-phosphate + CTP + H(+) = a CDP-1,2-diacyl-sn-glycerol + diphosphate [RHEA:16229]
